# Protein homeostasis > proteolysis > serine-type peptidase activities > chloroplast Clp-type protease complex > adaptor component ClpS

Organism: Eragrostis curvula
Source: MapMan bin assignment (PLAZA 5.0)

Genes assigned to this bin (1):
- EJB05_48937

Identifier: 19.4.2.9.6
Parent bin: Protein homeostasis > proteolysis > serine-type peptidase activities > chloroplast Clp-type protease complex
